Organism: Streptomyces antnestii. Proteins placed by automatic annotation (unreviewed entries).

Member: pyridoxal 5'-phosphate synthase (glutamine hydrolyzing) (EC 4.3.3.6). Genes: pdxS (EOT10_14095, A0A437PSY9)
  aldehydo-D-ribose 5-phosphate + D-glyceraldehyde 3-phosphate + L-glutamine = pyridoxal 5'-phosphate + L-glutamate + phosphate + 3 H2O + H(+) [RHEA:31507]
Member: pyridoxal 5'-phosphate synthase (glutamine hydrolyzing) (EC 4.3.3.6); glutaminase (EC 3.5.1.2). Genes: pdxT (EOT10_14100, A0A3S2VGL3)
  aldehydo-D-ribose 5-phosphate + D-glyceraldehyde 3-phosphate + L-glutamine = pyridoxal 5'-phosphate + L-glutamate + phosphate + 3 H2O + H(+) [RHEA:31507]
  L-glutamine + H2O = L-glutamate + NH4(+) [RHEA:15889]

Pathway: pyridoxal 5'-phosphate biosynthesis (cofactor biosynthesis) in Streptomyces antnestii.
